A KEGG organism pathway
Organism: Limnoglobus roseus (Prokaryotes > Bacteria > Planctomycetota > Limnoglobus)
Derived from the reference map by orthology, which does not show that the pathway is active here.

[Reaction sequence 1 (genes listed for only part of it)]
Step 1: 5-Phospho-alpha-D-ribose 1-diphosphate <=> 1-(5-Phospho-D-ribosyl)-ATP. 1-(5-Phospho-D-ribosyl)-ATP + Diphosphate <=> ATP + 5-Phospho-alpha-D-ribose 1-diphosphate (R01071, EC 2.4.2.17). Catalysed by ATP phosphoribosyltransferase: PX52LOC_07490.
Step 2: 1-(5-Phospho-D-ribosyl)-ATP => Phosphoribosyl-AMP. Reaction R04035. No gene is listed for this step.
Step 3: Phosphoribosyl-AMP => 5-(5-Phospho-D-ribosylaminoformimino)-1-(5-phosphoribosyl)-imidazole-4-carboxamide. Phosphoribosyl-AMP + H2O <=> 5-(5-Phospho-D-ribosylaminoformimino)-1-(5-phosphoribosyl)-imidazole-4-carboxamide (R04037, EC 3.5.4.19). Catalysed by phosphoribosyl-AMP cyclohydrolase: PX52LOC_02070.
Step 4: 5-(5-Phospho-D-ribosylaminoformimino)-1-(5-phosphoribosyl)-imidazole-4-carboxamide <=> N-(5'-Phospho-D-1'-ribulosylformimino)-5-amino-1-(5''-phospho-D-ribosyl)-4-imidazolecarboxamide (R04640, EC 5.3.1.16). Catalysed by phosphoribosylformimino-5-aminoimidazole carboxamide ribotide isomerase: hisA_2 (PX52LOC_04179), hisA_1 (PX52LOC_00436).
Step 5: N-(5'-Phospho-D-1'-ribulosylformimino)-5-amino-1-(5''-phospho-D-ribosyl)-4-imidazolecarboxamide => D-erythro-1-(Imidazol-4-yl)glycerol 3-phosphate. N-(5'-Phospho-D-1'-ribulosylformimino)-5-amino-1-(5''-phospho-D-ribosyl)-4-imidazolecarboxamide + L-Glutamine <=> D-erythro-1-(Imidazol-4-yl)glycerol 3-phosphate + 1-(5'-Phosphoribosyl)-5-amino-4-imidazolecarboxamide + L-Glutamate (R04558, EC 4.3.2.10). Catalysed by imidazole glycerol-phosphate synthase subunit HisF: PX52LOC_05080; imidazole glycerol-phosphate synthase subunit HisH: hisH (PX52LOC_02780).
Step 6: D-erythro-1-(Imidazol-4-yl)glycerol 3-phosphate => 3-(Imidazol-4-yl)-2-oxopropyl phosphate. D-erythro-1-(Imidazol-4-yl)glycerol 3-phosphate <=> 3-(Imidazol-4-yl)-2-oxopropyl phosphate + H2O (R03457, EC 4.2.1.19). Catalysed by imidazoleglycerol-phosphate dehydratase: PX52LOC_01063.
Step 7: 3-(Imidazol-4-yl)-2-oxopropyl phosphate <=> L-Histidinol phosphate. L-Histidinol phosphate + 2-Oxoglutarate <=> 3-(Imidazol-4-yl)-2-oxopropyl phosphate + L-Glutamate (R03243, EC 2.6.1.9). Catalysed by histidinol-phosphate aminotransferase: hisC (PX52LOC_01065).
Step 8: L-Histidinol phosphate => L-Histidinol. L-Histidinol phosphate + H2O <=> L-Histidinol + Orthophosphate (R03013, EC 3.1.3.15). Catalysed by histidinol-phosphatase: PX52LOC_06460.
Step 9: L-Histidinol => L-Histidinal. L-Histidinol + NAD+ <=> L-Histidinal + NADH + H+ (R03012, EC 1.1.1.23). Catalysed by histidinol dehydrogenase: PX52LOC_01070.
Step 10: L-Histidinal => L-Histidine. L-Histidinal + H2O + NAD+ <=> L-Histidine + NADH + H+ (R01163, EC 1.1.1.23). Catalysed by histidinol dehydrogenase: PX52LOC_01070.

[Further reactions]
* L-Histidine => Hercynine. L-Histidine + 3 S-Adenosyl-L-methionine + H+ <=> Hercynine + 3 S-Adenosyl-L-homocysteine (R01169, EC 2.1.1.44). Catalysed by L-histidine Nalpha-methyltransferase: egtD (PX52LOC_03586).
* Imidazole-4-acetaldehyde => Imidazole-4-acetate. Imidazole-4-acetaldehyde + NAD+ + H2O <=> Imidazole-4-acetate + NADH + H+ (R04065, EC 1.2.1.3). Catalysed by aldehyde dehydrogenase (NAD+): PX52LOC_01340.
* N-Methylhistamine => Methylimidazole acetaldehyde. N-Methylhistamine + H2O + Oxygen <=> Methylimidazole acetaldehyde + Ammonia + Hydrogen peroxide (R04674, EC 1.4.3.4). Catalysed by monoamine oxidase: PX52LOC_04628.

This pathway is Histidine metabolism - Limnoglobus roseus.
KEGG pathway lrs00340
Class: Metabolism > Amino acid metabolism
